IMP biosynthesis via de novo pathway in Xenopus laevis

Class: Purine metabolism. Proteins placed by automatic annotation (unreviewed entries).

Sub-pathway: 5-amino-1-(5-phospho-D-ribosyl)imidazole from N(2)-formyl-N(1)-(5-phospho-D-ribosyl)glycinamide
Step 2 of 2: phosphoribosylformylglycinamidine cyclo-ligase (EC 6.3.3.1); phosphoribosylamine--glycine ligase (EC 6.3.4.13); phosphoribosylglycinamide formyltransferase 1 (EC 2.1.2.2). Genes: gart.L (A0A1L8HCS3)
  2-formamido-N(1)-(5-O-phospho-beta-D-ribosyl)acetamidine + ATP = 5-amino-1-(5-phospho-beta-D-ribosyl)imidazole + ADP + phosphate + H(+) [RHEA:23032]
  5-phospho-beta-D-ribosylamine + glycine + ATP = N(1)-(5-phospho-beta-D-ribosyl)glycinamide + ADP + phosphate + H(+) [RHEA:17453]
  N(1)-(5-phospho-beta-D-ribosyl)glycinamide + (6R)-10-formyltetrahydrofolate = N(2)-formyl-N(1)-(5-phospho-beta-D-ribosyl)glycinamide + (6S)-5,6,7,8-tetrahydrofolate + H(+) [RHEA:15053]

Sub-pathway: 5-amino-1-(5-phospho-D-ribosyl)imidazole-4-carboxamide from 5-amino-1-(5-phospho-D-ribosyl)imidazole-4-carboxylate
Step 2 of 2: adenylosuccinate lyase (EC 4.3.2.2). Genes: adsl.L (Q7ZY16)
  (2S)-2-[5-amino-1-(5-phospho-beta-D-ribosyl)imidazole-4-carboxamido]succinate = 5-amino-1-(5-phospho-beta-D-ribosyl)imidazole-4-carboxamide + fumarate [RHEA:23920]
  N(6)-(1,2-dicarboxyethyl)-AMP = fumarate + AMP [RHEA:16853]

Sub-pathway: IMP from 5-formamido-1-(5-phospho-D-ribosyl)imidazole-4-carboxamide
Step 1 of 1: IMP cyclohydrolase (EC 3.5.4.10); phosphoribosylaminoimidazolecarboxamide formyltransferase (EC 2.1.2.3). Genes: atic.L (Q3KQ54), LOC443576 (Q6ING0), atic.S (A0A8J0U0U7)
  IMP + H2O = 5-formamido-1-(5-phospho-D-ribosyl)imidazole-4-carboxamide [RHEA:18445]
  (6R)-10-formyltetrahydrofolate + 5-amino-1-(5-phospho-beta-D-ribosyl)imidazole-4-carboxamide = 5-formamido-1-(5-phospho-D-ribosyl)imidazole-4-carboxamide + (6S)-5,6,7,8-tetrahydrofolate [RHEA:22192]
  10-formyldihydrofolate + 5-amino-1-(5-phospho-beta-D-ribosyl)imidazole-4-carboxamide = 5-formamido-1-(5-phospho-D-ribosyl)imidazole-4-carboxamide + 7,8-dihydrofolate [RHEA:59144]

Sub-pathway: N(1)-(5-phospho-D-ribosyl)glycinamide from 5-phospho-alpha-D-ribose 1-diphosphate
Step 1 of 2: amidophosphoribosyltransferase (EC 2.4.2.14). Genes: ppat.L (Q6PA71), ppat.S (A0A1L8HLC2)
  5-phospho-beta-D-ribosylamine + L-glutamate + diphosphate = 5-phospho-alpha-D-ribose 1-diphosphate + L-glutamine + H2O [RHEA:14905]

Not placed at a step:
Other members. Genes: LOC100101294 (A5PKP3), paics.S (Q6GLT0), LOC431975 (Q6NRP1), paics.L (Q8AVT1), pfas.S (A0A1L8ERG1), paics.1.L (A0A1L8HTT3), adsl.L (A0A8J0PR51), ppat.L (A0A8J0PTT1), paics.1.S (A0A8J0PXW2), atic.L (A0A8J0Q569), paics.2.L (A0A8J0TB74), LOC108707418 (A0A8J1M706)
